Organism: Homo sapiens

Predicted complexes listed under this subunit:
[this subunit], OTOF [hu.MAP3]
TAX1BP3, [this subunit], TRIM29 [CFinder, Compleat]

Subunit: GATA1